Pathway: beta-Lactam resistance - Mycolicibacterium anyangense
KEGG pathway many01501
Organism: Mycolicibacterium anyangense (Prokaryotes > Bacteria > Actinomycetota > Mycolicibacterium)
Genes are placed on KEGG's reference pathway by orthology. The organism may not use every step.
Class: Human Diseases > Drug resistance: antimicrobial

[Interactions and regulation (reference wiring, genes placed by orthology)]
MANY_43930 [nagZ] indirectly inhibits blaI.
blaI represses expression of MANY_06350 [penP].
MANY_06350 [penP] inhibits beta-Lactam antibiotics.
beta-Lactam antibiotics inhibits pbpB.
beta-Lactam antibiotics activates MANY_15210 [blaR1].
MANY_15210 [blaR1] inhibits blaI.

[Genes]
MANY_43930: glycosyl hydrolase [K01207; EC 3.2.1.52]
MANY_15210: integral membrane protein [K02172]
blaI (MANY_15200): transcriptional regulator BlaI [K02171]
MANY_06350: beta-lactamase [K17836; EC 3.5.2.6]
pbpB (MANY_17940): penicillin-binding protein PbpB [K03587; EC 3.4.16.4]

[Modules complete in this genome]
beta-Lactam resistance, Bla system (M00627)
